EMBL GEMs Catenulispora acidiphila DSM 44928: genome-scale metabolic model of Catenulispora acidiphila DSM 44928
Built automatically with CarveMe from the RefSeq genome (Machado et al. 2018, PMID 30192979).

The model has 1756 reactions, 1237 metabolites and 1162 genes. Metabolites by compartment: cytosol 866, periplasm 188, extracellular space 183.
The model file names no subsystems; reactions are grouped by the subsystem or pathway that their identifiers have in BiGG, VMH, KEGG or MetaCyc, so a group may be only a fragment of its pathway.

Subsystems (reactions, genes):
- Exchange and demand reactions: 186, 0
- Transport, Inner Membrane: 137, 112
- Cofactor and Prosthetic Group Biosynthesis: 123, 138
- Cell Envelope Biosynthesis: 112, 60
- Glycerophospholipid metabolism: 102, 20
- Alternate Carbon Metabolism: 94, 122
- Transport: 87, 105
- Nucleotide Salvage Pathway: 83, 79
- Transport, Outer Membrane Porin: 73, 2
- Membrane Lipid Metabolism: 51, 44
- Arginine and proline metabolism: 38, 39
- Transport, extracellular: 33, 16
- Murein Recycling: 28, 23
- Inorganic Ion Transport and Metabolism: 27, 22
- Purine and Pyrimidine Biosynthesis: 22, 29
- Reactions with no subsystem: 22, 16
- Methionine Metabolism: 21, 20
- Valine, leucine, and isoleucine metabolism: 20, 23
- Glycolysis / Gluconeogenesis: 20, 34
- Tyrosine, Tryptophan, and Phenylalanine Metabolism: 20, 32
- Oxidative Phosphorylation: 18, 37
- Histidine metabolism: 17, 18
- Carbohydrates and related molecules: 16, 9
- Threonine and Lysine Metabolism: 13, 23
- Transport, Outer Membrane: 12, 2
- Aromatic Compound degradation: 12, 10
- Citric Acid Cycle: 12, 21
- Fatty Acid Metabolism: 12, 8
- Pentose phosphate pathway: 11, 19
- Folate Metabolism: 11, 13
- Murein Biosynthesis: 11, 5
- Pyruvate metabolism: 10, 12
- Vitamins and Cofactor Biosynthesis: 10, 9
- Membrane Metabolism: 10, 6
- Glycine and Serine Metabolism: 10, 14
- Cysteine Metabolism: 9, 16
- Amino acids and related molecules: 9, 8
- Phosphate and sulfur: 8, 1
- Aromatic Compounds Degradation, B Ketoadipate pathway: 7, 11
- Redox Metabolism: 7, 7
- Nitrogen metabolism: 7, 7
- Tyrosine metabolism: 6, 6
- PHAs Metabolism: 6, 1
- Lipids: 6, 7
- Sulfur metabolism: 6, 4
- Lysine metabolism: 6, 6
- Fatty acid activation: 6, 8
- Central Metabolism: 6, 15
- Xylan Metabolism: 6, 4
- Anaplerotic Reactions: 6, 7
- Amino Acid Metabolism: 5, 8
- Alanine and Aspartate Metabolism: 5, 12
- Valine, leucine and isoleucine degradation: 5, 2
- Putative Transporters: 5, 3
- Glucan Metabolism: 5, 4
- Pentose and glucuronate interconversions: 4, 3
- TCA cycle: 4, 5
- Methylglyoxal Metabolism: 4, 7
- 4 hydroxyphenylacetate catabolism: 4, 1
- Polyprenyl Metabolism: 4, 1
- Energy Metabolism: 4, 5
- Fructose and mannose metabolism: 4, 3
- Galactose metabolism: 4, 3
- Glutamate metabolism: 4, 6
- Glyoxylate Metabolism: 4, 4
- Glycine, serine, alanine, and threonine metabolism: 4, 5
- Aromatic Acid Breakdown: 3, 2
- Fatty Acid Degradation: 3, 9
- Riboflavin metabolism: 3, 5
- Propanoate metabolism: 3, 11
- Nucleotide Metabolism: 3, 3
- Other Amino Acid Metabolism: 3, 4
- Starch and sucrose metabolism: 3, 4
- Membrane bioenergetics: 3, 4
- Glyoxylate and dicarboxylate metabolism: 3, 8
- Fatty acid synthesis: 3, 2
- Mannan Metabolism: 3, 1
- Glycolysis: 2, 2
- Nucleotides: 2, 3
- Purine synthesis: 2, 1
- Coenzymes and prosthetic groups: 2, 2
- Glycerolipid metabolism: 2, 4
- Glycine, serine and threonine metabolism: 2, 5
- Butanoate metabolism: 2, 3
- Pyrimidine metabolism: 2, 2
- Secondary transporters: 2, 0
- Folate biosynthesis: 2, 2
- Photosynthesis: 2, 1
- Channel-type facilitator: 2, 2
- Laminarine Metabolism: 2, 3
- Biomass and maintenance functions: 2, 3
- Gluconeogenesis: 2, 4
- Respiration: 2, 2
- Cofactor Metabolism: 2, 1
- Benzoate degradation: 1, 2
- Urea cycle and metabolism of amino groups: 1, 1
- Aminosugars metabolism: 1, 1
- Transport of unknown mechanism: 1, 0
- Thiamine metabolism: 1, 1
- IMP Biosynthesis: 1, 3
- Ubiquinone Biosynthesis: 1, 1
- Alanine, aspartate and glutamate metabolism: 1, 1
- Alternate Carbon and Nitrogen source, Amines and Polyamines Metabolism: 1, 1
- UTP/CTP de novo Synthesis: 1, 1
- Cellulose Metabolism: 1, 1
- Methane metabolism: 1, 2
- Iron uptake and metabolism: 1, 0
- Respiratory chain: 1, 2
- One carbon pool by folate: 1, 1
- Glutathione metabolism: 1, 1
- Terpenoid backbone biosynthesis: 1, 1
- Fatty acid elongation: 1, 2
- Inositol phosphate metabolism: 1, 1
- 1 2 Propanediol Catabolism: 1, 1
- Inositol Metabolism: 1, 1
- NAD Metabolism: 1, 1
- Nicotinate and nicotinamide metabolism: 1, 1
- Purine metabolism: 1, 1
- Other: 1, 0
- CoA Biosynthesis: 1, 1
- Vitamin B6 metabolism: 1, 2
- Pyridoxine Metabolism: 1, 1
- Alternate Carbon source: 1, 0
- Oxidoreduction of electron transfer metabolites: 1, 1
- Cofactor and Prosthetic Group Metabolism: 1, 4
- Tryptophan metabolism: 1, 7
- UREA CYCLE: 1, 3
- Nucleotides and nucleic acids: 1, 1
- Aromatic Compounds Degradation, Toluene Pathway: 1, 2

Biomass reaction Biomass reaction: 0.000215957 10-Formyltetrahydrofolate + 0.497466 L-Alanine + 0.000215957 S-Adenosyl-L-methionine + 0.286451 L-Arginine + 0.233442 L-Asparagine + 0.233442 L-Aspartate + 52.4155 ATP + 0.00504062 Calcium + 0.00504062 Chloride + 0.000557809 Coenzyme A + 9.68419e-05 Co2+ + 0.129292 CTP + 0.000686609 Cu2+ + 0.0886878 L-Cysteine + 0.0253397 DATP + 0.0261638 DCTP + 0.0261638 DGTP + 0.0253397 DTTP + 0.000215957 Flavin adenine dinucleotide oxidized + 0.00650293 Fe2+ + 0.00756142 Fe3+ + 0.254849 L-Glutamine + 0.254849 L-Glutamate + 0.59329 Glycine + 0.208303 GTP + 47.0666 H2O + 0.0917461 L-Histidine + 0.281354 L-Isoleucine + 0.189029 Potassium + 0.436303 L-Leucine + 0.332324 L-Lysine + 0.148832 L-Methionine + 0.00840103 Magnesium + 0.000215957 5,10-Methylenetetrahydrofolate + 0.000669178 Mn2+ + 9.68419e-05 Menaquinol 8 + 0.00177318 Nicotinamide adenine dinucleotide + 0.000432883 Nicotinamide adenine dinucleotide phosphate + 0.179414 L-Phenylalanine + 0.214074 L-Proline + 0.000215957 Pyridoxal 5'-phosphate + 0.000215957 Riboflavin + 0.208977 L-Serine + 0.004201 Sulfate + 0.000215957 5,6,7,8-Tetrahydrofolate + 0.000215957 Thiamine diphosphate + 0.245675 L-Threonine + 0.0550478 L-Tryptophan + 0.133541 L-Tyrosine + 0.0968419 Undecaprenyl-diphospho-N-acetylmuramoyl-(N-acetylglucosamine)-L-ala-D-glu-meso-2,6-diaminopimeloyl-D-ala-D-ala + 0.139553 UTP + 0.409798 L-Valine + 0.000330231 Zinc => 52.2462 ADP + 52.2462 H+ + 52.242 Phosphate + 0.749462 Diphosphate